Ubiquinone biosynthesis in Arabidopsis lyrata subsp. lyrata

Class: Cofactor biosynthesis. Proteins placed by automatic annotation (unreviewed entries).

Member: 2-methoxy-6-polyprenyl-1,4-benzoquinol methylase (EC 2.1.1.201). Genes: COQ5 (ARALYDRAFT_495829, D7MMU2)
  a 2-methoxy-6-(all-trans-polyprenyl)benzene-1,4-diol + S-adenosyl-L-methionine = a 5-methoxy-2-methyl-3-(all-trans-polyprenyl)benzene-1,4-diol + S-adenosyl-L-homocysteine + H(+) [RHEA:28286]
Member: 3-demethylubiquinol 3-O-methyltransferase (EC 2.1.1.64); polyprenyldihydroxybenzoate methyltransferase (EC 2.1.1.114). Genes: COQ3 (ARALYDRAFT_482011, D7LCA2)
  a 3-demethylubiquinol + S-adenosyl-L-methionine = a ubiquinol + S-adenosyl-L-homocysteine + H(+) [RHEA:44380]
  a 3-demethylubiquinone + S-adenosyl-L-methionine = a ubiquinone + S-adenosyl-L-homocysteine [RHEA:81215]
  a 3,4-dihydroxy-5-(all-trans-polyprenyl)benzoate + S-adenosyl-L-methionine = a 4-hydroxy-3-methoxy-5-(all-trans-polyprenyl)benzoate + S-adenosyl-L-homocysteine + H(+) [RHEA:44452]
Member: 4-hydroxybenzoate polyprenyltransferase (EC 2.5.1.39). Genes: PPT1 (ARALYDRAFT_492502, D7M925)
  an all-trans-polyprenyl diphosphate + 4-hydroxybenzoate = a 4-hydroxy-3-(all-trans-polyprenyl)benzoate + diphosphate [RHEA:44504]
Member: 4-hydroxy-3-methoxy-5-polyprenylbenzoate decarboxylase (EC 4.1.1.130). Genes: ARALYDRAFT_664271 (D7LQK2), ARALYDRAFT_664273 (D7LQK4)
  a 4-hydroxy-3-methoxy-5-(all-trans-polyprenyl)benzoate + H(+) = a 2-methoxy-6-(all-trans-polyprenyl)phenol + CO2 [RHEA:81179]
Member: 4-hydroxy-3-polyprenylbenzoate 5-hydroxylase (EC 1.14.15.45); 2-methoxy-6-polyprenylphenol 4-hydroxylase (EC 1.14.15.46). Genes: COQ6 (ARALYDRAFT_898948, D7L474)
  a 4-hydroxy-3-(all-trans-polyprenyl)benzoate + 2 reduced [2Fe-2S]-[ferredoxin] + O2 + 2 H(+) = a 3,4-dihydroxy-5-(all-trans-polyprenyl)benzoate + 2 oxidized [2Fe-2S]-[ferredoxin] + H2O [RHEA:81195]
  a 2-methoxy-6-(all-trans-polyprenyl)phenol + 2 reduced [2Fe-2S]-[ferredoxin] + O2 + 2 H(+) = a 2-methoxy-6-(all-trans-polyprenyl)benzene-1,4-diol + 2 oxidized [2Fe-2S]-[ferredoxin] + H2O [RHEA:81183]
Other members. Genes: ARALYDRAFT_472138 (D7KHA5)
